Glycogen biosynthesis in Aspergillus fischeri NRRL 181

Class: Glycan biosynthesis. Proteins placed by automatic annotation (unreviewed entries).

Member: glycogen(starch) synthase (EC 2.4.1.11). Genes: NFIA_039600 (A1D064)
  [(1->4)-alpha-D-glucosyl](n) + UDP-alpha-D-glucose = [(1->4)-alpha-D-glucosyl](n+1) + UDP + H(+) [RHEA:18549]
Other members. Genes: NFIA_040280 (A1D0D2), NFIA_076670 (A1DED0)
